Organism: Populus alba x Populus glandulosa

Ligands in cell-cell communication lists:
Pag.A01G003735.1.v3.1: listed by PlantPhoneDB; from orthologs
Pag.B01G003439.3.v3.1: listed by PlantPhoneDB; from orthologs
Pag.B01G003439.4.v3.1: listed by PlantPhoneDB; from orthologs

Receptor: Pag.B07G001377.5.v3.1